A KEGG organism pathway
Organism: Ralstonia nicotianae (Prokaryotes > Bacteria > Betaproteobacteria > Ralstonia)
The steps and any description are KEGG's general ones. This genome's genes are matched to them by orthology.

[Reaction sequence 1]
Step 1: Acetyl-[acyl-carrier protein] + Malonyl-[acyl-carrier protein] => Acetoacetyl-[acp]. Acetyl-[acyl-carrier protein] + Malonyl-[acyl-carrier protein] <=> Acetoacetyl-[acp] + CO2 + Acyl-carrier protein (R04355, EC 2.3.1.179, 2.3.1.41). Catalysed by 3-oxoacyl-[acyl-carrier-protein] synthase I: GO999_14530, GO999_23755, GO999_23775; 3-oxoacyl-[acyl-carrier-protein] synthase II: fabF (GO999_11215), GO999_23760.
Step 2: Acetoacetyl-[acp] <=> (3R)-3-Hydroxybutanoyl-[acyl-carrier protein]. (3R)-3-Hydroxybutanoyl-[acyl-carrier protein] + NADP+ <=> Acetoacetyl-[acp] + NADPH + H+ (R04533, EC 1.1.1.100). Catalysed by 3-oxoacyl-[acyl-carrier protein] reductase: GO999_05165, GO999_05940, fabG (GO999_11225), GO999_13945, fabG (GO999_14490), GO999_23475, fabG (GO999_23765).
Step 3: (3R)-3-Hydroxybutanoyl-[acyl-carrier protein] <=> But-2-enoyl-[acyl-carrier protein]. (3R)-3-Hydroxybutanoyl-[acyl-carrier protein] <=> But-2-enoyl-[acyl-carrier protein] + H2O (R04428, EC 4.2.1.59). Catalysed by 3-hydroxyacyl-[acyl-carrier-protein] dehydratase: fabZ (GO999_09280).
Step 4: But-2-enoyl-[acyl-carrier protein] <=> Butyryl-[acp]. Butyryl-[acp] + NAD+ <=> But-2-enoyl-[acyl-carrier protein] + NADH + H+ (R04429, EC 1.3.1.9). Catalysed by enoyl-[acyl-carrier protein] reductase I: fabI (GO999_10590). Alternatively: Butyryl-[acp] + NADP+ <=> But-2-enoyl-[acyl-carrier protein] + NADPH + H+ (R04430, EC 1.3.1.10). Catalysed by enoyl-[acyl-carrier protein] reductase I: fabI.
Step 5: Butyryl-[acp] + Malonyl-[acyl-carrier protein] => 3-Oxohexanoyl-[acp]. Butyryl-[acp] + Malonyl-[acyl-carrier protein] <=> 3-Oxohexanoyl-[acp] + CO2 + Acyl-carrier protein (R04952, EC 2.3.1.179, 2.3.1.41). Catalysed by 3-oxoacyl-[acyl-carrier-protein] synthase I: GO999_14530, GO999_23755, GO999_23775; 3-oxoacyl-[acyl-carrier-protein] synthase II: fabF, GO999_23760.
Step 6: 3-Oxohexanoyl-[acp] <=> (3R)-3-Hydroxyhexanoyl-[acyl-carrier protein]. (3R)-3-Hydroxyhexanoyl-[acyl-carrier protein] + NADP+ <=> 3-Oxohexanoyl-[acp] + NADPH + H+ (R04953, EC 1.1.1.100). Catalysed by 3-oxoacyl-[acyl-carrier protein] reductase: GO999_05165, GO999_05940, fabG, GO999_13945, GO999_23475.
Step 7: (3R)-3-Hydroxyhexanoyl-[acyl-carrier protein] <=> trans-Hex-2-enoyl-[acp]. (3R)-3-Hydroxyhexanoyl-[acyl-carrier protein] <=> trans-Hex-2-enoyl-[acp] + H2O (R04954, EC 4.2.1.59). Catalysed by 3-hydroxyacyl-[acyl-carrier-protein] dehydratase: fabZ.
Step 8: trans-Hex-2-enoyl-[acp] <=> Hexanoyl-[acp]. Hexanoyl-[acp] + NAD+ <=> trans-Hex-2-enoyl-[acp] + NADH + H+ (R04955, EC 1.3.1.9). Catalysed by enoyl-[acyl-carrier protein] reductase I: fabI. Alternatively: Hexanoyl-[acp] + NADP+ <=> trans-Hex-2-enoyl-[acp] + NADPH + H+ (R04956, EC 1.3.1.10). Catalysed by enoyl-[acyl-carrier protein] reductase I: fabI.
Step 9: Hexanoyl-[acp] + Malonyl-[acyl-carrier protein] => 3-Oxooctanoyl-[acp]. Hexanoyl-[acp] + Malonyl-[acyl-carrier protein] <=> 3-Oxooctanoyl-[acp] + CO2 + Acyl-carrier protein (R04957, EC 2.3.1.179, 2.3.1.41). Catalysed by 3-oxoacyl-[acyl-carrier-protein] synthase I: GO999_14530, GO999_23755, GO999_23775; 3-oxoacyl-[acyl-carrier-protein] synthase II: fabF, GO999_23760.
Step 10: 3-Oxooctanoyl-[acp] <=> (3R)-3-Hydroxyoctanoyl-[acyl-carrier protein]. (3R)-3-Hydroxyoctanoyl-[acyl-carrier protein] + NADP+ <=> 3-Oxooctanoyl-[acp] + NADPH + H+ (R04536, EC 1.1.1.100). Catalysed by 3-oxoacyl-[acyl-carrier protein] reductase: GO999_05165, GO999_05940, fabG, GO999_13945, GO999_23475.
Step 11: (3R)-3-Hydroxyoctanoyl-[acyl-carrier protein] <=> trans-Oct-2-enoyl-[acp]. (3R)-3-Hydroxyoctanoyl-[acyl-carrier protein] <=> trans-Oct-2-enoyl-[acp] + H2O (R04537, EC 4.2.1.59). Catalysed by 3-hydroxyacyl-[acyl-carrier-protein] dehydratase: fabZ.
Step 12: trans-Oct-2-enoyl-[acp] <=> Octanoyl-[acp]. Octanoyl-[acp] + NAD+ <=> trans-Oct-2-enoyl-[acp] + NADH + H+ (R04958, EC 1.3.1.9). Catalysed by enoyl-[acyl-carrier protein] reductase I: fabI. Alternatively: Octanoyl-[acp] + NADP+ <=> trans-Oct-2-enoyl-[acp] + NADPH + H+ (R04959, EC 1.3.1.10). Catalysed by enoyl-[acyl-carrier protein] reductase I: fabI.
Step 13: Octanoyl-[acp] + Malonyl-[acyl-carrier protein] => 3-Oxodecanoyl-[acp]. Octanoyl-[acp] + Malonyl-[acyl-carrier protein] <=> 3-Oxodecanoyl-[acp] + CO2 + Acyl-carrier protein (R04960, EC 2.3.1.179, 2.3.1.41). Catalysed by 3-oxoacyl-[acyl-carrier-protein] synthase I: GO999_14530, GO999_23755, GO999_23775; 3-oxoacyl-[acyl-carrier-protein] synthase II: fabF, GO999_23760.
Step 14: 3-Oxodecanoyl-[acp] <=> (3R)-3-Hydroxydecanoyl-[acyl-carrier protein]. (3R)-3-Hydroxydecanoyl-[acyl-carrier protein] + NADP+ <=> 3-Oxodecanoyl-[acp] + NADPH (R04534, EC 1.1.1.100). Catalysed by 3-oxoacyl-[acyl-carrier protein] reductase: GO999_05165, GO999_05940, fabG, GO999_13945, GO999_23475.
Step 15: (3R)-3-Hydroxydecanoyl-[acyl-carrier protein] <=> trans-Dec-2-enoyl-[acp]. (3R)-3-Hydroxydecanoyl-[acyl-carrier protein] <=> trans-Dec-2-enoyl-[acp] + H2O (R04535, EC 4.2.1.59). Catalysed by 3-hydroxyacyl-[acyl-carrier-protein] dehydratase: fabZ.
Step 16: trans-Dec-2-enoyl-[acp] <=> Decanoyl-[acp]. Decanoyl-[acp] + NAD+ <=> trans-Dec-2-enoyl-[acp] + NADH + H+ (R04961, EC 1.3.1.9). Catalysed by enoyl-[acyl-carrier protein] reductase I: fabI. Alternatively: Decanoyl-[acp] + NADP+ <=> trans-Dec-2-enoyl-[acp] + NADPH + H+ (R04962, EC 1.3.1.10). Catalysed by enoyl-[acyl-carrier protein] reductase I: fabI.
Step 17: Decanoyl-[acp] + Malonyl-[acyl-carrier protein] => 3-Oxododecanoyl-[acp]. Decanoyl-[acp] + Malonyl-[acyl-carrier protein] <=> 3-Oxododecanoyl-[acp] + CO2 + Acyl-carrier protein (R04963, EC 2.3.1.179, 2.3.1.41). Catalysed by 3-oxoacyl-[acyl-carrier-protein] synthase I: GO999_14530, GO999_23755, GO999_23775; 3-oxoacyl-[acyl-carrier-protein] synthase II: fabF, GO999_23760.
Step 18: 3-Oxododecanoyl-[acp] <=> (3R)-3-Hydroxydodecanoyl-[acyl-carrier protein]. (3R)-3-Hydroxydodecanoyl-[acyl-carrier protein] + NADP+ <=> 3-Oxododecanoyl-[acp] + NADPH + H+ (R04964, EC 1.1.1.100). Catalysed by 3-oxoacyl-[acyl-carrier protein] reductase: GO999_05165, GO999_05940, fabG, GO999_13945, GO999_23475.
Step 19: (3R)-3-Hydroxydodecanoyl-[acyl-carrier protein] <=> trans-Dodec-2-enoyl-[acp]. (3R)-3-Hydroxydodecanoyl-[acyl-carrier protein] <=> trans-Dodec-2-enoyl-[acp] + H2O (R04965, EC 4.2.1.59). Catalysed by 3-hydroxyacyl-[acyl-carrier-protein] dehydratase: fabZ.
Step 20: trans-Dodec-2-enoyl-[acp] <=> Dodecanoyl-[acyl-carrier protein]. Dodecanoyl-[acyl-carrier protein] + NAD+ <=> trans-Dodec-2-enoyl-[acp] + NADH + H+ (R04724, EC 1.3.1.9). Catalysed by enoyl-[acyl-carrier protein] reductase I: fabI. Alternatively: Dodecanoyl-[acyl-carrier protein] + NADP+ <=> trans-Dodec-2-enoyl-[acp] + NADPH + H+ (R04725, EC 1.3.1.10). Catalysed by enoyl-[acyl-carrier protein] reductase I: fabI.
Step 21: Dodecanoyl-[acyl-carrier protein] + Malonyl-[acyl-carrier protein] => 3-Oxotetradecanoyl-[acp]. Dodecanoyl-[acyl-carrier protein] + Malonyl-[acyl-carrier protein] <=> 3-Oxotetradecanoyl-[acp] + CO2 + Acyl-carrier protein (R04726, EC 2.3.1.179, 2.3.1.41). Catalysed by 3-oxoacyl-[acyl-carrier-protein] synthase I: GO999_14530, GO999_23755, GO999_23775; 3-oxoacyl-[acyl-carrier-protein] synthase II: fabF, GO999_23760.
Step 22: 3-Oxotetradecanoyl-[acp] <=> (3R)-3-Hydroxytetradecanoyl-[acyl-carrier protein]. (3R)-3-Hydroxytetradecanoyl-[acyl-carrier protein] + NADP+ <=> 3-Oxotetradecanoyl-[acp] + NADPH + H+ (R04566, EC 1.1.1.100). Catalysed by 3-oxoacyl-[acyl-carrier protein] reductase: GO999_05165, GO999_05940, fabG, GO999_13945, GO999_23475.
Step 23: (3R)-3-Hydroxytetradecanoyl-[acyl-carrier protein] <=> trans-Tetradec-2-enoyl-[acp]. (3R)-3-Hydroxytetradecanoyl-[acyl-carrier protein] <=> trans-Tetradec-2-enoyl-[acp] + H2O (R04568, EC 4.2.1.59). Catalysed by 3-hydroxyacyl-[acyl-carrier-protein] dehydratase: fabZ.
Step 24: trans-Tetradec-2-enoyl-[acp] <=> Tetradecanoyl-[acp]. Tetradecanoyl-[acp] + NAD+ <=> trans-Tetradec-2-enoyl-[acp] + NADH + H+ (R04966, EC 1.3.1.9). Catalysed by enoyl-[acyl-carrier protein] reductase I: fabI. Alternatively: Tetradecanoyl-[acp] + NADP+ <=> trans-Tetradec-2-enoyl-[acp] + NADPH + H+ (R04967, EC 1.3.1.10). Catalysed by enoyl-[acyl-carrier protein] reductase I: fabI.
Step 25: Tetradecanoyl-[acp] + Malonyl-[acyl-carrier protein] => 3-Oxohexadecanoyl-[acp]. Tetradecanoyl-[acp] + Malonyl-[acyl-carrier protein] <=> 3-Oxohexadecanoyl-[acp] + CO2 + Acyl-carrier protein (R04968, EC 2.3.1.179, 2.3.1.41). Catalysed by 3-oxoacyl-[acyl-carrier-protein] synthase I: GO999_14530, GO999_23755, GO999_23775; 3-oxoacyl-[acyl-carrier-protein] synthase II: fabF, GO999_23760.
Step 26: 3-Oxohexadecanoyl-[acp] <=> (3R)-3-Hydroxypalmitoyl-[acyl-carrier protein]. (3R)-3-Hydroxypalmitoyl-[acyl-carrier protein] + NADP+ <=> 3-Oxohexadecanoyl-[acp] + NADPH + H+ (R04543, EC 1.1.1.100). Catalysed by 3-oxoacyl-[acyl-carrier protein] reductase: GO999_05165, GO999_05940, fabG, GO999_13945, GO999_23475.
Step 27: (3R)-3-Hydroxypalmitoyl-[acyl-carrier protein] <=> trans-Hexadec-2-enoyl-[acp]. (3R)-3-Hydroxypalmitoyl-[acyl-carrier protein] <=> trans-Hexadec-2-enoyl-[acp] + H2O (R04544, EC 4.2.1.59). Catalysed by 3-hydroxyacyl-[acyl-carrier-protein] dehydratase: fabZ.
Step 28: trans-Hexadec-2-enoyl-[acp] <=> Hexadecanoyl-[acp]. Hexadecanoyl-[acp] + NAD+ <=> trans-Hexadec-2-enoyl-[acp] + NADH + H+ (R04969, EC 1.3.1.9). Catalysed by enoyl-[acyl-carrier protein] reductase I: fabI. Alternatively: Hexadecanoyl-[acp] + NADP+ <=> trans-Hexadec-2-enoyl-[acp] + NADPH + H+ (R04970, EC 1.3.1.10). Catalysed by enoyl-[acyl-carrier protein] reductase I: fabI.

[Reaction sequence 2 (genes listed for only part of it)]
Step 1: Acetyl-CoA <=> Malonyl-CoA. ATP + Acetyl-CoA + HCO3- <=> ADP + Orthophosphate + Malonyl-CoA (R00742, EC 6.4.1.2). Catalysed by acetyl-CoA carboxylase, biotin carboxylase subunit: accC (GO999_03020), accC (GO999_18705); acetyl-CoA carboxylase carboxyl transferase subunit alpha: GO999_10610; acetyl-CoA carboxylase carboxyl transferase subunit beta: GO999_06965; acetyl-CoA carboxylase biotin carboxyl carrier protein: GO999_03025, GO999_18690, GO999_18710.
Step 2: Malonyl-CoA => Malonyl-[acyl-carrier protein]. Malonyl-CoA + Acyl-carrier protein <=> CoA + Malonyl-[acyl-carrier protein] (R01626, EC 2.3.1.39). Catalysed by [acyl-carrier-protein] S-malonyltransferase: fabD (GO999_11230).
Step 3: From the substrate of step 1: Acetyl-CoA => Acetyl-[acyl-carrier protein]. Reaction R01624. No gene is listed for this step.
Step 4: Acetyl-[acyl-carrier protein] + Malonyl-[acyl-carrier protein] => Acetoacetyl-[acp]. Reaction R04355 (GO999_14530, GO999_23755, GO999_23775, fabF, GO999_23760), as in step 1 of reaction sequence 1.
- Alternative to steps 3-4: Acetyl-CoA + Malonyl-[acyl-carrier protein] => Acetoacetyl-[acp]. Acetyl-CoA + Malonyl-[acyl-carrier protein] <=> Acetoacetyl-[acp] + CoA + CO2 (R10707, EC 2.3.1.180). Catalysed by 3-oxoacyl-[acyl-carrier-protein] synthase III: fabH (GO999_11235).

[Further reactions]
- Hexadecanoic acid => Palmitoyl-CoA. ATP + Hexadecanoic acid + CoA <=> AMP + Palmitoyl-CoA + Diphosphate (R01280, EC 6.2.1.3). Catalysed by long-chain-fatty-acid---CoA ligase: GO999_02665, GO999_13955, GO999_16385, GO999_22370.
- Acyl-[acyl-carrier protein] + Malonyl-[acyl-carrier protein] => 3-Oxoacyl-[acyl-carrier protein]. Acyl-[acyl-carrier protein] + Malonyl-[acyl-carrier protein] <=> 3-Oxoacyl-[acyl-carrier protein] + CO2 + Acyl-carrier protein (R02768, EC 2.3.1.179, 2.3.1.41). Catalysed by 3-oxoacyl-[acyl-carrier-protein] synthase I: GO999_14530, GO999_23755, GO999_23775; 3-oxoacyl-[acyl-carrier-protein] synthase II: fabF, GO999_23760.
- 3-Oxoacyl-[acyl-carrier protein] <=> (3R)-3-Hydroxyacyl-[acyl-carrier protein]. (3R)-3-Hydroxyacyl-[acyl-carrier protein] + NADP+ <=> 3-Oxoacyl-[acyl-carrier protein] + NADPH + H+ (R02767, EC 1.1.1.100). Catalysed by 3-oxoacyl-[acyl-carrier protein] reductase: GO999_05165, GO999_05940, fabG, GO999_13945, GO999_23475.
- (3R)-3-Hydroxyacyl-[acyl-carrier protein] <=> trans-2,3-Dehydroacyl-[acyl-carrier protein]. (3R)-3-Hydroxyacyl-[acyl-carrier protein] <=> trans-2,3-Dehydroacyl-[acyl-carrier protein] + H2O (R10208, EC 4.2.1.59). Catalysed by 3-hydroxyacyl-[acyl-carrier-protein] dehydratase: fabZ.
- trans-2,3-Dehydroacyl-[acyl-carrier protein] <=> Acyl-[acyl-carrier protein]. Acyl-[acyl-carrier protein] + NAD+ <=> trans-2,3-Dehydroacyl-[acyl-carrier protein] + NADH + H+ (R01403, EC 1.3.1.9). Catalysed by enoyl-[acyl-carrier protein] reductase I: fabI.
- trans-2,3-Dehydroacyl-[acyl-carrier protein] <=> Acyl-[acyl-carrier protein]. Acyl-[acyl-carrier protein] + NADP+ <=> trans-2,3-Dehydroacyl-[acyl-carrier protein] + NADPH + H+ (R01404, EC 1.3.1.10). Catalysed by enoyl-[acyl-carrier protein] reductase I: fabI.
- Hexadecanoyl-[acp] + Malonyl-[acyl-carrier protein] => 3-Oxostearoyl-[acp]. Hexadecanoyl-[acp] + Malonyl-[acyl-carrier protein] <=> 3-Oxostearoyl-[acp] + Acyl-carrier protein + CO2 (R07762, EC 2.3.1.179, 2.3.1.41). Catalysed by 3-oxoacyl-[acyl-carrier-protein] synthase I: GO999_14530, GO999_23755, GO999_23775; 3-oxoacyl-[acyl-carrier-protein] synthase II: fabF, GO999_23760.
- 3-Oxostearoyl-[acp] <=> (3R)-3-Hydroxyoctadecanoyl-[acyl-carrier protein]. 3-Oxostearoyl-[acp] + NADPH + H+ <=> (3R)-3-Hydroxyoctadecanoyl-[acyl-carrier protein] + NADP+ (R07763, EC 1.1.1.100). Catalysed by 3-oxoacyl-[acyl-carrier protein] reductase: GO999_05165, GO999_05940, fabG, GO999_13945, GO999_23475.
- (3R)-3-Hydroxyoctadecanoyl-[acyl-carrier protein] <=> (2E)-Octadecenoyl-[acp]. (3R)-3-Hydroxyoctadecanoyl-[acyl-carrier protein] <=> (2E)-Octadecenoyl-[acp] + H2O (R07764, EC 2.3.1.-, 4.2.1.-). Catalysed by 3-hydroxyacyl-[acyl-carrier-protein] dehydratase: fabZ.
- (2E)-Octadecenoyl-[acp] <=> Octadecanoyl-[acyl-carrier protein]. (2E)-Octadecenoyl-[acp] + NADH + H+ <=> Octadecanoyl-[acyl-carrier protein] + NAD+ (R07765, EC 1.3.1.9). Catalysed by enoyl-[acyl-carrier protein] reductase I: fabI.
- Long-chain fatty acid => Long-chain acyl-CoA. ATP + Long-chain fatty acid + CoA <=> AMP + Diphosphate + Long-chain acyl-CoA (R00390, EC 6.2.1.3). Catalysed by long-chain-fatty-acid---CoA ligase: GO999_02665, GO999_13955, GO999_16385, GO999_22370.

[Compounds on the reference map, across all species]
Acetyl-CoA; Malonyl-CoA; Palmitoyl-CoA; Acyl-[acyl-carrier protein]; Acyl-carrier protein; Hexadecanoic acid; Malonate; Long-chain fatty acid; 3-Oxoacyl-[acyl-carrier protein]; trans-2,3-Dehydroacyl-[acyl-carrier protein]; (9Z)-Octadecenoic acid; Oleoyl-[acyl-carrier protein]; Malonyl-[acyl-carrier protein]; (3R)-3-Hydroxyacyl-[acyl-carrier protein]; Octadecanoic acid; Decanoic acid; Dodecanoic acid; Long-chain acyl-CoA; Acetyl-[acyl-carrier protein]; Octadecanoyl-[acyl-carrier protein]; cis-Dec-3-enoyl-[acp]; But-2-enoyl-[acyl-carrier protein]; (3R)-3-Hydroxybutanoyl-[acyl-carrier protein]; (3R)-3-Hydroxydecanoyl-[acyl-carrier protein]; (3R)-3-Hydroxyoctanoyl-[acyl-carrier protein]; (3R)-3-Hydroxypalmitoyl-[acyl-carrier protein]; (3R)-3-Hydroxytetradecanoyl-[acyl-carrier protein]; Dodecanoyl-[acyl-carrier protein]; Acetoacetyl-[acp]; Butyryl-[acp]; 3-Oxohexanoyl-[acp]; (3R)-3-Hydroxyhexanoyl-[acyl-carrier protein]; trans-Hex-2-enoyl-[acp]; Hexanoyl-[acp]; 3-Oxooctanoyl-[acp]; trans-Oct-2-enoyl-[acp]; Octanoyl-[acp]; 3-Oxodecanoyl-[acp]; trans-Dec-2-enoyl-[acp]; Decanoyl-[acp]; 3-Oxododecanoyl-[acp]; (3R)-3-Hydroxydodecanoyl-[acyl-carrier protein]; trans-Dodec-2-enoyl-[acp]; 3-Oxotetradecanoyl-[acp]; trans-Tetradec-2-enoyl-[acp]; Tetradecanoyl-[acp]; 3-Oxohexadecanoyl-[acp]; trans-Hexadec-2-enoyl-[acp]; Hexadecanoyl-[acp]; Octanoic acid; Tetradecanoic acid; (9Z)-Hexadecenoic acid; 3-Oxostearoyl-[acp]; (3R)-3-Hydroxyoctadecanoyl-[acyl-carrier protein]; (2E)-Octadecenoyl-[acp]; Hexadecenoyl-[acyl-carrier protein]; Long-chain acyl-[acyl-carrier protein]; n-7 Unsaturated acyl-[acyl-carrier protein]

This pathway is Fatty acid biosynthesis - Ralstonia nicotianae.
KEGG pathway rnc00061
Class: Metabolism > Lipid metabolism

[Modules complete in this genome]
- beta-Oxidation, acyl-CoA synthesis (M00086)
- Fatty acid biosynthesis, initiation (M00082)
- Fatty acid biosynthesis, elongation (M00083)

[Related pathways]
- Citrate cycle (TCA cycle); Fatty acid degradation; Mycolic acid biosynthesis; beta-Alanine metabolism; Glycerolipid metabolism; Glycerophospholipid metabolism; Pyruvate metabolism; Lipoic acid metabolism
